2-deoxy-D-ribose 1-phosphate degradation in Cyprinus carpio

Class: Carbohydrate degradation. Proteins placed by automatic annotation (unreviewed entries).

Sub-pathway: D-glyceraldehyde 3-phosphate and acetaldehyde from 2-deoxy-alpha-D-ribose 1-phosphate
Step 2 of 2: deoxyribose-phosphate aldolase (EC 4.1.2.4). Genes: ENSCCRG00010007810.1 (A0A8C1IKY9), ENSCCRG00010041168.1 (A0A8C1NQD5)
  2-deoxy-D-ribose 5-phosphate = D-glyceraldehyde 3-phosphate + acetaldehyde [RHEA:12821]
